Cationic antimicrobial peptide (CAMP) resistance - Acidiferrobacter sp. SPIII_3
KEGG pathway acii01503
Organism: Acidiferrobacter sp. SPIII_3 (Prokaryotes > Bacteria > other Gammaproteobacteria > Acidiferrobacter)
Genes are placed on KEGG's reference pathway by orthology. The organism may not use every step.
Class: Human Diseases > Drug resistance: antimicrobial

Interactions and regulation (reference wiring, genes placed by orthology):
- Key: -> activation, -| inhibition, => induced expression, =| repressed expression, --- binding, -+- dissociation, ..> indirect effect, -/- lost interaction, ... state change.
- C4901_00225 [acrA]/C4901_08280 [acrA]/C4901_16510 [acrA] --- C4901_00230 [acrB] group (C4901_00230 [acrB], C4901_08285 [acrB], C4901_16150 [acrB], C4901_16505 [acrB])
- the complex of C4901_00225 [acrA]/C4901_08280 [acrA]/C4901_16510 [acrA] + C4901_00230 [acrB] group --- C4901_07440 [tolC]/C4901_08330 [tolC]/C4901_16140 [tolC]
- C4901_10380 [lpxA] -> KDO2-lipid A

Genes:
- C4901_01075: glycosyltransferase [K10012; EC 2.4.2.53]
- C4901_01090: 4-deoxy-4-formamido-L-arabinose-phosphoundecaprenol deformylase [K13014; EC 3.5.1.-]
- C4901_10515: hypothetical protein [K01448; EC 3.5.1.28]
- C4901_07080: serine peptidase [K04771; EC 3.4.21.107]
- C4901_07840: serine protease [K04771; EC 3.4.21.107]
- C4901_16860: disulfide bond formation protein DsbA [K03673; EC 1.8.4.15]
- C4901_00225: hypothetical protein [K03585]
- C4901_08280: hypothetical protein [K03585]
- C4901_16510: efflux transporter periplasmic adaptor subunit [K03585]
- C4901_00230: AcrB/AcrD/AcrF family protein [K18138]
- C4901_08285: transporter [K18138]
- C4901_16150: transporter [K18138]
- C4901_16505: multidrug efflux protein [K18138]
- C4901_07440: TolC family protein [K12340]
- C4901_08330: hypothetical protein [K12340]
- C4901_16140: hypothetical protein [K12340]
- C4901_10380: acyl-[acyl-carrier-protein]--UDP-N-acetylglucosamine O-acyltransferase [K00677; EC 2.3.1.129]
